Organism: Petropleomorpha daqingensis. Proteins placed by automatic annotation (unreviewed entries).

Sub-pathway: 5-aminolevulinate from L-glutamyl-tRNA(Glu)
Step 1 of 2: glutamyl-tRNA reductase (EC 1.2.1.70). Genes: hemA (GGQ55_001170, A0A853CE89)
  (S)-4-amino-5-oxopentanoate + tRNA(Glu) + NADP(+) = L-glutamyl-tRNA(Glu) + NADPH + H(+) [RHEA:12344]
Step 2 of 2: glutamate-1-semialdehyde 2,1-aminomutase (EC 5.4.3.8). Genes: hemL (GGQ55_001165, A0A853CC19)
  (S)-4-amino-5-oxopentanoate = 5-aminolevulinate [RHEA:14265]

Sub-pathway: coproporphyrinogen-III from 5-aminolevulinate
Step 1 of 4: porphobilinogen synthase (EC 4.2.1.24). Genes: GGQ55_001167 (A0A853CCR1)
  2 5-aminolevulinate = porphobilinogen + 2 H2O + H(+) [RHEA:24064]
Step 4 of 4: uroporphyrinogen decarboxylase (EC 4.1.1.37). Genes: hemE (GGQ55_005232, A0A853CLK4)
  uroporphyrinogen III + 4 H(+) = coproporphyrinogen III + 4 CO2 [RHEA:19865]

Pathway: protoporphyrin-IX biosynthesis (porphyrin-containing compound metabolism) in Petropleomorpha daqingensis.
